Organism: Cohnella thailandensis. Proteins placed by automatic annotation (unreviewed entries).

Sub-pathway: FMN from riboflavin (ATP route)
Step 1 of 1: riboflavin kinase (EC 2.7.1.26); FAD synthase (EC 2.7.7.2). Genes: H7B67_21705 (A0A841T3V8)
  riboflavin + ATP = FMN + ADP + H(+) [RHEA:14357]
  FMN + ATP + H(+) = FAD + diphosphate [RHEA:17237]

Pathway: FMN biosynthesis (cofactor biosynthesis) in Cohnella thailandensis.
